Organism: Oryza sativa Kitaake
Source: MapMan bin assignment (PLAZA 5.0)

Genes assigned to this bin (2):
- OsKitaake01g218600
- OsKitaake01g299500

MapMan bin: External stimuli response > salinity > SOS (Salt Overly Sensitive) signalling pathway > SOS3-SOS2 signalling > calcium-dependent regulatory protein (SCaBP8/CBL10)
Identifier: 26.6.1.1.3
Parent bin: External stimuli response > salinity > SOS (Salt Overly Sensitive) signalling pathway > SOS3-SOS2 signalling
